Aminosugar metabolism in Citrobacter youngae ATCC 29220
Subsystem of AGORA2 Citrobacter youngae ATCC 29220, a genome-scale metabolic model of Citrobacter youngae ATCC 29220, version 2.01. It holds 14 reactions and 14 genes.

reaction | equation | compartment | EC | gene rule | PMID
ACGAMK: N-Acetylglucosamine Kinase | N-acetyl-D-glucosamine + ATP => N-acetyl-D-glucosamine 6-phosphate(2-) + ADP + proton | cytosol | 2.7.1.59 | - | -
AGDC: N-Acetylglucosamine-6-Phosphate Deacetylase | N-acetyl-D-glucosamine 6-phosphate(2-) + Water => Acetate + D-Glucosamine 6-phosphate | cytosol | 3.5.1.25 | 500640.5.peg.3177 or 500640.5.peg.3813 | -
G6PDA: Glucosamine-6-Phosphate Deaminase | D-Glucosamine 6-phosphate + Water => D-Fructose 6-phosphate + Ammonium | cytosol | 3.5.99.6 | 500640.5.peg.3178 | -
GF6PTA: Glutamine-Fructose-6-Phosphate Transaminase | D-Fructose 6-phosphate + L-glutamine => D-Glucosamine 6-phosphate + L-glutamate | cytosol | 2.6.1.16 | 500640.5.29.peg | -
AMANAPEr: N-acetylmannosamine 6-phosphate epimerase | N-acetyl-D-mannosamine 6-phosphate(2-) <=> N-acetyl-D-glucosamine 6-phosphate(2-) | cytosol | 5.1.3.9 | 500640.5.peg.3897 or 500640.5.peg.4183 | -
ACNML: N-Acetylneuraminate lyase | N-acetylneuraminate => N-acetyl-D-mannosamine + Pyruvate | cytosol | 4.1.3.3 | 500640.5.peg.3899 | -
AMANK: N-Acetyl-D-Mannosamine Kinase | N-acetyl-D-mannosamine + ATP => N-acetyl-D-mannosamine 6-phosphate(2-) + ADP + proton | cytosol | 2.7.1.60 | 500640.5.peg.3896 | -
UAG2EMA: UDP-N-acetyl-D-glucosamine 2-epimerase (Hydrolysis) | Water + UDP-N-acetyl-alpha-D-glucosamine(2-) <=> N-acetyl-D-mannosamine + proton + UDP | cytosol | 3.2.1.183, 5.1.3.14, 5.1.3.7 | 500640.5.peg.4521 | -
HEX10: Hexokinase (D-Glucosamine:ATP) | ATP + D-Glucosamine => ADP + D-Glucosamine 6-phosphate + proton | cytosol | 2.7.1.1, 2.7.1.8 | - | -
UAGDP: UDP-N-Acetylglucosamine Diphosphorylase | N-Acetyl-D-glucosamine 1-phosphate + proton + UTP => Diphosphate + UDP-N-acetyl-alpha-D-glucosamine(2-) | cytosol | 2.7.7.23 | 500640.5.28_5_4.peg | -
UAG2E: UDP-N-acetylglucosamine 2-epimerase | UDP-N-acetyl-alpha-D-glucosamine(2-) <=> UDP-N-acetyl-D-mannosamine | cytosol | 5.1.3.14 | 500640.5.peg.4521 | -
UAG4E: UDP-N-Acetylglucosamine 4-Epimerase | UDP-N-acetyl-alpha-D-glucosamine(2-) <=> UDP-N-acetyl-D-galactosamine(2-) | cytosol | 5.1.3.7 | 500640.5.peg.3259 or 500640.5.peg.3259 or 500640.5.peg.4007 | -
UAGAAT: UDP-N-acetylglucosamine acyltransferase | (R)-3-Hydroxytetradecanoyl-[acyl-carrier protein] + UDP-N-acetyl-alpha-D-glucosamine(2-) <=> acyl carrier protein + UDP-3-O-(3-hydroxytetradecanoyl)-N-acetylglucosamine | cytosol | 2.3.1.129 | 500640.5.peg.981 | -
UAGCVT_r: UDP-N-acetylglucosamine 1-carboxyvinyltransferase (EC 2.5.1.7) | Phosphoenolpyruvate + UDP-N-acetyl-alpha-D-glucosamine(2-) <=> hydrogenphosphate + UDP-N-acetyl-3-O-(1-carboxyvinyl)-D-glucosamine | cytosol | 2.5.1.7 | 500640.5.peg.3861 | -

Genes: 500640.5.peg.3899, 500640.5.peg.3177, 500640.5.peg.3813, 500640.5.peg.3897, 500640.5.peg.4183, 500640.5.peg.3896, 500640.5.peg.3178, 500640.5.29.peg, 500640.5.peg.4521, 500640.5.peg.3259, 500640.5.peg.4007, 500640.5.peg.981, 500640.5.peg.3861, 500640.5.28_5_4.peg